AGORA2 Collinsella aerofaciens ERR2230127: Ubiquinone and other terpenoid-quinone biosynthesis
Organism: Collinsella aerofaciens ERR2230127
18 reactions and 1 gene.

reaction | equation | compartment | EC | gene rule | PMID
Chorismate pyruvate lyase | chorismate -> 4-hydroxybenzoate + Pyruvate | cytosol | 4.1.3.40 | - | -
Hydroxybenzoate octaprenyltransferase | 4-hydroxybenzoate + all-trans-Octaprenyl diphosphate -> 3-Octaprenyl-4-hydroxybenzoate + Diphosphate | cytosol | 2.5.1.39 | - | -
Octaprenyl-hydroxybenzoate decarboxylase | 3-Octaprenyl-4-hydroxybenzoate + H+ -> 2-Octaprenylphenol + CO2 | cytosol | 4.1.1.- | ERR2230127.contigs.RAST.CDS.1582 | -
2-Octaprenylphenol hydroxylase (anaerobic) | 2-Octaprenylphenol + 2 ATP + 3 H2O + NAD+ -> 2-Octaprenyl-6-hydroxyphenol + 2 ADP + 3 H+ + NADH + 2 phosphate | cytosol | - | - | -
2-octaprenyl-6-hydroxyphenol methylase | 2-Octaprenyl-6-hydroxyphenol + S-Adenosyl-L-methionine -> 2-Octaprenyl-6-methoxyphenol + S-Adenosyl-L-homocysteine + H+ | cytosol | 2.1.1.222, 2.1.1.64 | - | -
2-octaprenyl-6-methoxyphenol hydroxylase (anaerobic) | 2-Octaprenyl-6-methoxyphenol + 2 ATP + 3 H2O + NAD+ -> 2-Octaprenyl-6-methoxy-1,4-benzoquinol + 2 ADP + 3 H+ + NADH + 2 phosphate | cytosol | 1.14.13.- | - | -
2-Octaprenyl-6-methoxy-benzoquinol methylase | 2-Octaprenyl-6-methoxy-1,4-benzoquinol + S-Adenosyl-L-methionine -> 2-Octaprenyl-3-methyl-6-methoxy- 1,4-benzoquinol + S-Adenosyl-L-homocysteine + H+ | cytosol | 2.1.1.201 | - | -
2-Octaprenyl-3-methyl-6-methoxy-1,4-benzoquinol hydroxylase (anaerobic) | 2-Octaprenyl-3-methyl-6-methoxy- 1,4-benzoquinol + 2 ATP + 3 H2O + NAD+ -> 2-Octaprenyl-3-methyl-5-hydroxy-6-methoxy-1,4-benzoquinol + 2 ADP + 3 H+ + NADH + 2 phosphate | cytosol | 1.14.13.- | - | -
3-Dimethylubiquinonol 3-methyltransferase | 2-Octaprenyl-3-methyl-5-hydroxy-6-methoxy-1,4-benzoquinol + S-Adenosyl-L-methionine -> S-Adenosyl-L-homocysteine + H+ + Ubiquinol-8 | cytosol | 2.1.1.64 | - | -
S-adenosylmethione:2-demthylmenaquinone methyltransferase (menaquinone 7), reversed | S-Adenosyl-L-homocysteine + H+ + Menaquinone 7 -> 2-Demethylmenaquinone 7 + S-Adenosyl-L-methionine | cytosol | 2.1.1.163 | - | -
1,4-dihydroxy-2-naphthoate polyprenyltransferase | 2-Demethylmenaquinone 7 + CO2 + NADH + Diphosphate -> 1,4-Dihydroxy-2-naphthoate + all-trans-Heptaprenyl diphosphate + NAD+ | cytosol | 2.5.1.74 | - | -
1,4-dihydroxy-2-naphthoate octaprenyltransferase | 1,4-Dihydroxy-2-naphthoate + H+ + all-trans-Octaprenyl diphosphate -> 2-Demethylmenaquinol 8 + CO2 + Diphosphate | cytosol | 2.5.1.74 | - | -
S-adenosylmethione:2-demthylmenaquinole methyltransferase (menaquinone 8) | 2-Demethylmenaquinol 8 + S-Adenosyl-L-methionine -> S-Adenosyl-L-homocysteine + H+ + Menaquinol 8 | cytosol | 2.1.1.163 | - | -
2 succinyl 6 hydroxy 2 4 cyclohexadiene 1 carboxylate synthase | 2-Oxoglutarate + H+ + Isochorismate <-> 2-Succinyl-6-hydroxy-2,4-cyclohexadiene-1-carboxylate + CO2 + Pyruvate | cytosol | 4.2.99.20, 2.2.1.9 | - | -
O-succinylbenzoate-CoA synthase | 2-Succinyl-6-hydroxy-2,4-cyclohexadiene-1-carboxylate -> H2O + o-Succinylbenzoate | cytosol | 4.2.1.- | - | -
o-succinylbenzoate-CoA ligase | ATP + CoA + o-Succinylbenzoate -> AMP + Diphosphate + O-Succinylbenzoyl-CoA | cytosol | 6.2.1.26 | - | -
naphthoate synthase | O-Succinylbenzoyl-CoA -> CoA + 1,4-Dihydroxy-2-naphthoate | cytosol | 4.1.3.36 | - | -
isochorismate synthase | chorismate <-> Isochorismate | cytosol | 5.4.99.6 | - | -